Amino acid metabolism > biosynthesis > glutamate family > glutamate-derived amino acids > arginine > carbamoyl phosphate synthetase dimer > large subunit
Ostreococcus lucimarinus, MapMan bin assignment (Mercator4 X4, Ensembl Plants 39)

Identifier: 4.1.1.1.2.1.1
Parent bin: Amino acid metabolism > biosynthesis > glutamate family > glutamate-derived amino acids > arginine > carbamoyl phosphate synthetase dimer

Genes assigned to this bin (1):
- PYR1L (Carbamoyl-phosphate synthase L chain)
